Glycine, serine and threonine metabolism in Prevotella illustrans
Subsystem of 2800387.3 (emmamglass/ProbioticsAndWomensHealth), a genome-scale metabolic model of Prevotella illustrans. It holds 20 reactions and 23 genes.
The model file names no subsystems; reactions are grouped by the subsystem or pathway that their identifiers have in BiGG, VMH, KEGG or MetaCyc, so a group may be only a fragment of its pathway.
Identifiers like pje:CRM71_15370 are KEGG genes, often of other species, which seem to stand in for this genome's matching genes.

- L-Aspartate + ATP <=> 4-Phospho-L-aspartate + ADP in the cytosol. Aspartate Kinase (EC 2.7.2.4), encoded by pje:CRM71_15370 or peo:AS203_03935.
- NADPH + H+ + 4-Phospho-L-aspartate <=> L-Aspartate4-semialdehyde + NADP + Phosphate in the cytosol. Aspartate-Semialdehyde Dehydrogenase (EC 1.2.1.11), encoded by pmz:HMPREF0659_A6165 or kci:CKCE_0405.
- L-Homoserine + NAD <=> NADH + H+ + L-Aspartate4-semialdehyde in the cytosol. Homoserine Dehydrogenase (EC 1.1.1.3), encoded by peo:AS203_03935.
- NADP + L-Homoserine <=> NADPH + H+ + L-Aspartate4-semialdehyde in the cytosol. Homoserine Dehydrogenase (EC 1.1.1.3), encoded by peo:AS203_03935.
- NAD + Glycerate <=> Hydroxypyruvate + NADH + H+ in the cytosol. D-Glycerate Dehydrogenase (EC 1.1.1.26, 1.1.1.29, 1.1.1.81), encoded by poc:NCTC13071_01719.
- O-Phospho-L-homoserine + H2O => L-Threonine + Phosphate in the cytosol. O-Phospho-L-homoserine phospho-lyase (adding water) (EC 4.2.3.1, 4.2.99.2), encoded by pdt:Prede_2297.
- L-Threonine <=> Glycine + Acetaldehyde in the cytosol. Threonine Aldolase (EC 4.1.2.5), encoded by pdt:Prede_0148.
- L-Serine + Tetrahydrofolate <=> H2O + Glycine + 5-10-Methylenetetrahydrofolate in the cytosol. 5,10-Methylenetetrahydrofolate:glycine hydroxymethyltransferase (EC 2.1.2.1), encoded by pmz:HMPREF0659_A5624.
- Glycine + H+ + Lipoylprotein <=> CO2 + S-Aminomethyldihydrolipoylprotein in the cytosol. Glycine-Cleavage Complex (Lipoylprotein), Mitochondrial (EC 1.4.4.2), encoded by pru:PRU_2045 or pru:PRU_2046.
- Tetrahydrofolate + S-Aminomethyldihydrolipoylprotein <=> Dihydrolipolprotein + NH3 + 5-10-Methylenetetrahydrofolate in the cytosol. S-Aminomethyldihydrolipoylprotein:(6S)-Tetrahydrofolate Aminomethyltransferase (Ammonia-Forming) (EC 2.1.2.10), encoded by peo:AS203_07175.
- NAD + Dihydrolipolprotein <=> Lipoylprotein + NADH + H+ in the cytosol. dihydrolipoylprotein:NAD+ oxidoreductase (EC 1.8.1.4), encoded by peo:AS203_07195 or schr:DWB92_06510.
- L-Allothreonine <=> Acetaldehyde + Glycine in the cytosol. Rxn0-5234.M.Chlamyexp.L-Allo-Threonine (EC 4.1.2.48, 4.1.2.49, 4.1.2.5), encoded by pdt:Prede_0148.
- phosphoserine + 2-Oxoglutarate <=> 3-Phosphonooxypyruvate + L-Glutamate in the cytosol. 3Php Transaminase (EC 2.6.1.52), encoded by poc:NCTC13071_01881.
- NAD + 3-Phosphoglycerate <=> NADH + H+ + 3-Phosphonooxypyruvate in the cytosol. Phosphoglycerate Dehydrogenase (EC 1.1.1.95), encoded by poc:NCTC13071_01880.
- H2O + phosphoserine => Phosphate + L-Serine in the cytosol. L-O-Phosphoserine phosphohydrolase (EC 3.1.3.3), encoded by pdt:Prede_0517.
- L-Serine + Indoleglycerol phosphate <=> H2O + L-Tryptophan + Glyceraldehyde3-phosphate in the cytosol. Tryptophan Synthase (EC 4.2.1.20), encoded by pru:PRU_1454.
- CDP-diacylglycerol + L-Serine <=> ps_BS + CMP + H+ in the cytosol. Cdp-Diacylglycerol:L-Serine 3-Phosphatidyltransferase (EC 2.7.8.8), encoded by sand:H3309_10545 or poc:NCTC13071_02292.
- L-Serine => NH3 + Pyruvate in the cytosol. L-Serine Ammonia-Lyase (EC 4.2.1.13, 4.3.1.17, 4.3.1.19), encoded by pdn:HMPREF9137_1128.
- Ectoine + H2O <=> (2S)-2-acetamido-4-aminobutanoate in the cytosol. R09800 (EC 3.5.4.44), encoded by rei:IE4771_PB00253 or pci:PCH70_18590.
- (2S)-2-acetamido-4-aminobutanoate + H2O <=> L-2,4-Diaminobutyrate + Acetate in the cytosol. N2-acetyl-L-2,4-diaminobutanoate amidohydrolase (EC 3.5.1.-, 3.5.1.125), encoded by daa:AKL17_0185.

Genes: pru:PRU_1454, sand:H3309_10545, poc:NCTC13071_02292, pje:CRM71_15370, peo:AS203_03935, peo:AS203_07175, peo:AS203_07195, schr:DWB92_06510, pmz:HMPREF0659_A5624, pmz:HMPREF0659_A6165, kci:CKCE_0405, pru:PRU_2045, pru:PRU_2046, poc:NCTC13071_01719, daa:AKL17_0185, pdt:Prede_2297, poc:NCTC13071_01881, pdt:Prede_0148, pdn:HMPREF9137_1128, pdt:Prede_0517, rei:IE4771_PB00253, pci:PCH70_18590, poc:NCTC13071_01880